A KEGG organism pathway
Organism: Chloroherpeton thalassium (Prokaryotes > Bacteria > Chlorobiota > Chloroherpeton)
Genes are placed on KEGG's reference pathway by orthology. The organism may not use every step.

## Reaction sequence 1
(1) L-Glutamate => N-Acetyl-L-glutamate. Acetyl-CoA + L-Glutamate <=> CoA + N-Acetyl-L-glutamate (R00259, EC 2.3.1.1). Catalysed by glutamate N-acetyltransferase / amino-acid N-acetyltransferase: Ctha_2278.
(2) N-Acetyl-L-glutamate => N-Acetyl-L-glutamate 5-phosphate. ATP + N-Acetyl-L-glutamate <=> ADP + N-Acetyl-L-glutamate 5-phosphate (R02649, EC 2.7.2.8). Catalysed by acetylglutamate kinase: Ctha_2279.
(3) N-Acetyl-L-glutamate 5-phosphate => N-Acetyl-L-glutamate 5-semialdehyde. N-Acetyl-L-glutamate 5-semialdehyde + Orthophosphate + NADP+ <=> N-Acetyl-L-glutamate 5-phosphate + NADPH + H+ (R03443, EC 1.2.1.38). Catalysed by N-acetyl-gamma-glutamyl-phosphate reductase: Ctha_2277.
(4) N-Acetyl-L-glutamate 5-semialdehyde => N-Acetylornithine. N-Acetylornithine + 2-Oxoglutarate <=> N-Acetyl-L-glutamate 5-semialdehyde + L-Glutamate (R02283, EC 2.6.1.11). Catalysed by acetylornithine/N-succinyldiaminopimelate aminotransferase: Ctha_1504.
(5) N-Acetylornithine <=> L-Ornithine. N-Acetylornithine + L-Glutamate <=> L-Ornithine + N-Acetyl-L-glutamate (R02282, EC 2.3.1.35). Catalysed by glutamate N-acetyltransferase / amino-acid N-acetyltransferase: Ctha_2278.

## Reaction sequence 2
(1) Carbamoyl phosphate + L-Ornithine => L-Citrulline. Carbamoyl phosphate + L-Ornithine <=> Orthophosphate + L-Citrulline (R01398, EC 2.1.3.3). Catalysed by ornithine carbamoyltransferase: Ctha_2280.
(2) L-Citrulline + L-Aspartate => N-(L-Arginino)succinate. ATP + L-Citrulline + L-Aspartate <=> AMP + Diphosphate + N-(L-Arginino)succinate (R01954, EC 6.3.4.5). Catalysed by argininosuccinate synthase: Ctha_2282.
(3) N-(L-Arginino)succinate => L-Arginine + Fumarate. N-(L-Arginino)succinate <=> Fumarate + L-Arginine (R01086, EC 4.3.2.1). Catalysed by argininosuccinate lyase: Ctha_2452.

## Reaction sequence 3 (genes listed for only part of it)
(1) Ammonia => L-Glutamine. ATP + L-Glutamate + Ammonia <=> ADP + Orthophosphate + L-Glutamine (R00253, EC 6.3.1.2). Catalysed by glutamine synthetase: Ctha_0042.
(2) L-Glutamine => Carbamoyl phosphate. 2 ATP + L-Glutamine + HCO3- + H2O <=> 2 ADP + Orthophosphate + L-Glutamate + Carbamoyl phosphate (R00575, EC 6.3.5.5). Catalysed by carbamoyl-phosphate synthase large subunit: Ctha_1402, Ctha_1498, Ctha_1895; carbamoyl-phosphate synthase small subunit: Ctha_1144.
(3) Carbamoyl phosphate => L-Citrulline. Reaction R01398 (Ctha_2280), as in step 1 of reaction sequence 2.
(4) L-Citrulline => N-(L-Arginino)succinate. Reaction R01954 (Ctha_2282), as in step 2 of reaction sequence 2.
(5) N-(L-Arginino)succinate => L-Arginine. Reaction R01086 (Ctha_2452), as in step 3 of reaction sequence 2.
(6) L-Arginine => CO2 + Ammonia. Reaction R13308. No gene is listed for this step.

## Further reactions
  L-Glutamate <=> Ammonia. L-Glutamate + NAD+ + H2O <=> 2-Oxoglutarate + Ammonia + NADH + H+ (R00243, EC 1.4.1.3). Catalysed by glutamate dehydrogenase (NAD(P)+): Ctha_0350.
  L-Glutamate <=> Ammonia. L-Glutamate + NADP+ + H2O <=> 2-Oxoglutarate + Ammonia + NADPH + H+ (R00248, EC 1.4.1.3). Catalysed by glutamate dehydrogenase (NAD(P)+): Ctha_0350.
  L-Glutamine => Ammonia. L-Glutamine + H2O <=> L-Glutamate + Ammonia (R00256, EC 3.5.1.2, 6.3.5.5). Catalysed by carbamoyl-phosphate synthase large subunit: Ctha_1402, Ctha_1498, Ctha_1895; carbamoyl-phosphate synthase small subunit: Ctha_1144; phosphoribosylformylglycinamidine synthase subunit PurQ / glutaminase: Ctha_0210.
  2-Oxoglutarate => L-Glutamate. L-Alanine + 2-Oxoglutarate <=> Pyruvate + L-Glutamate (R00258, EC 2.6.1.2). Catalysed by alanine-synthesizing transaminase: Ctha_0661.
  2-Oxoglutarate => L-Glutamate. L-Aspartate + 2-Oxoglutarate <=> Oxaloacetate + L-Glutamate (R00355, EC 2.6.1.1). Catalysed by aspartate aminotransferase: Ctha_1198.

## Compounds on the reference map, across all species
CO2; Ammonia; L-Glutamate; 2-Oxoglutarate; L-Aspartate; L-Arginine; L-Glutamine; L-Ornithine; Urea; Fumarate; Carbamoyl phosphate; L-Citrulline; N-Acetylornithine; N-Acetyl-L-glutamate; Urea-1-carboxylate; N-Acetyl-L-glutamate 5-semialdehyde; N-(L-Arginino)succinate; N-Acetyl-L-glutamate 5-phosphate; N-Acetyl-L-citrulline; LysW-L-glutamate; LysW-L-glutamyl 5-phosphate; LysW-L-glutamate 5-semialdehyde; LysW-L-ornithine

This pathway is Arginine biosynthesis - Chloroherpeton thalassium.
KEGG pathway cts00220
Class: Metabolism > Amino acid metabolism

## Modules complete in this genome
  Ornithine biosynthesis, glutamate => ornithine (M00028)
  Arginine biosynthesis, ornithine => arginine (M00844)

## Related pathways
  Citrate cycle (TCA cycle); Pyrimidine metabolism; Alanine, aspartate and glutamate metabolism; Arginine and proline metabolism; D-Amino acid metabolism; Nitrogen metabolism
